TCA cycle, glyoxylate bypass in Klebsiella variicola 342

Genome GCF_000019565.1 (Gammaproteobacteria); 2 of 2 orthologous groups present.

- AceA, Isocitrate lyase (COG2224; EC 4.1.3.1): KPK_RS25030 (WP_012543201.1, 434 aa)
  D-threo-isocitrate = glyoxylate + succinate
- AceB, Malate synthase (COG2225; EC 2.3.3.9): KPK_RS25035 (WP_012543202.1, 533 aa)
  glyoxylate + acetyl-CoA + H2O = (S)-malate + CoA + H(+)
